Organism: Rattus norvegicus (translated from human by orthology)
Evidence: text mining, prediction, high-throughput screens or automatic expansion of pathway diagrams; not curated as such by hand

Text-mined or predicted regulation:
Phosphorylation at Ser157 by Rps6ka3 [KEA; PMID 17570479]

Target: A6HIS0
Identifier: A6HIS0